Primary bile acid biosynthesis in Pseudomonas silesiensis
Subsystem of 1853130.6 (emmamglass/ProbioticsAndWomensHealth), a genome-scale metabolic model of Pseudomonas silesiensis. It holds 5 reactions and 5 genes.
The model file names no subsystems; reactions are grouped by the subsystem or pathway that their identifiers have in BiGG, VMH, KEGG or MetaCyc, so a group may be only a fragment of its pathway.
Gene identifiers with a prefix, such as acp:A2cp1_1622, appear to be sequence matches in KEGG and can belong to other species.

- (25R)-3alpha,7alpha-Dihydroxy-5beta-cholestanoyl-CoA ⇌ (25S)-3alpha,7alpha-Dihydroxy-5beta-cholestanoyl-CoA in the cytosol. 3alpha,7alpha-dihydroxy-5beta-cholestanoyl-CoA 25-epimerase (EC 5.1.99.4), encoded by acp:A2cp1_1622 or rmg:Rhom172_0675 or psil:PMA3_05860 or pap:PSPA7_4191.
- (25R)-3alpha,7alpha,12alpha-Trihydroxy-5beta-cholestan-26-oyl-CoA ⇌ (25S)-3alpha,7alpha,12alpha-Trihydroxy-5beta-cholestan-26-oyl-CoA in the cytosol. 3alpha,7alpha,12alpha-trihydroxy-5beta-cholestan-26-oyl-CoA25-epimerase (EC 5.1.99.4), encoded by acp:A2cp1_1622 or rmg:Rhom172_0675 or psil:PMA3_05860 or pap:PSPA7_4191.
- 3alpha,7alpha-Dihydroxy-5beta-cholest-24-enoyl-CoA + H2O ⇌ 3alpha,7alpha,24-Trihydroxy-5beta-cholestanoyl-CoA in the cytosol. 3Alpha,7Alpha,24-Trihydroxy-5Beta-Cholestanoyl-Coa Hydro-Lyase [3Alpha,7Alpha-Dihydroxy-5Beta-Cholest-24-Enoyl-Coa-Forming] (EC 4.2.1.107), encoded by pcay:FRD00_09620.
- (24R,25R)-3alpha,7alpha,12alpha,24-Tetrahydroxy-5beta-cholestan-26- oyl-CoA ⇌ 3alpha,7alpha,12alpha-Trihydroxy-5beta-cholest-24-enoyl-CoA + H2O in the cytosol. (24R,25R)-3alpha,7alpha,12alpha,24-tetrahydroxy-5beta-cholestanoyl-CoA hydro-lyase (EC 4.2.1.107), encoded by pcay:FRD00_09620.
- NAD + (24R,25R)-3alpha,7alpha,12alpha,24-Tetrahydroxy-5beta-cholestan-26- oyl-CoA ⇌ 3alpha,7alpha,12alpha-Trihydroxy-5beta-24-oxocholestanoyl-CoA + NADH + H+ in the cytosol. 3alpha,7alpha,12alpha,24-tetrahydroxy-5beta-cholestanoyl-CoA:NAD+ oxidoreductase (EC 1.1.1.35), encoded by pcay:FRD00_09620.

Genes: acp:A2cp1_1622, rmg:Rhom172_0675, psil:PMA3_05860, pap:PSPA7_4191, pcay:FRD00_09620